Pathway: Homologous recombination - Dechloromonas aquae
KEGG pathway daj03440
Organism: Dechloromonas aquae (Prokaryotes > Bacteria > Betaproteobacteria > Dechloromonas)
Projected from a reference pathway through KEGG orthologs, so not all of it need apply to this organism.
Only part of this genome's gene assignments is listed here.
Class: Genetic Information Processing > Replication and repair

Genes:
* pnp (VX159_06360): polyribonucleotide nucleotidyltransferase [K00962; EC 2.7.7.8]
* ruvC (VX159_01210): crossover junction endodeoxyribonuclease RuvC [K01159; EC 3.1.21.10]
* dnaB (VX159_09510): replicative DNA helicase [K02314; EC 5.6.2.3]
* dnaG (VX159_02275): DNA primase [K02316; EC 2.7.7.101]
* polA (VX159_15380): DNA polymerase I [K02335; EC 2.7.7.7]
* dnaE (VX159_03330): DNA polymerase III subunit alpha [K02337; EC 2.7.7.7]
* dnaN (VX159_00010): DNA polymerase III subunit beta [K02338; EC 2.7.7.7]
* holA (VX159_13525): DNA polymerase III subunit delta [K02340; EC 2.7.7.7]
* holB (VX159_07985): DNA polymerase III subunit delta' [K02341; EC 2.7.7.7]
* VX159_09550: hypothetical protein [K02342; EC 2.7.7.7]
* dnaX (VX159_04545): DNA polymerase III subunit gamma/tau [K02343; EC 2.7.7.7]
* priB (VX159_09525): primosomal replication protein N [K02686]
* ssb (VX159_02395): single-strand DNA-binding protein [K03111]
* VX159_07465: AAA family ATPase [K03546]
* sbcD (VX159_07510): DNA repair protein SbcD/Mre11 [K03547]
* ruvB (VX159_01225): holliday junction DNA helicase RuvB [K03551; EC 5.6.2.4]
* recA (VX159_00485): recombination protein RecA [K03553]
* recX (VX159_00490): regulatory protein [K03565]
* recO (VX159_06835): DNA repair protein RecO (recombination protein O) [K03584]
* recN (VX159_04930): DNA repair protein RecN (Recombination protein N) [K03631]
* recQ (VX159_04850): ATP-dependent DNA helicase RecQ [K03654; EC 5.6.2.4]
* recG (VX159_14190): ATP-dependent DNA helicase RecG [K03655; EC 5.6.2.4]
* VX159_13500: UvrD-helicase domain-containing protein [K03657; EC 5.6.2.4]
* recJ (VX159_09940): single-stranded-DNA-specific exonuclease [K07462; EC 3.1.-.-]
